MapMan bin: Protein modification > glycosylation > N-linked glycosylation > dolichol-phosphate-linked oligosaccharide precursor assembly > alpha-1,3-glucosyltransferase (ALG6)
Species: Solanum lycopersicum
Database: MapMan bin assignment (MapMan store resource 539)
Identifier: 18.1.1.4.9
Parent bin: Protein modification > glycosylation > N-linked glycosylation > dolichol-phosphate-linked oligosaccharide precursor assembly

Genes assigned to this bin (1):
- Solyc02g085860
